L-threonine degradation via oxydo-reductase pathway in Streptomyces spectabilis

Class: Amino-acid degradation. Proteins placed by automatic annotation (unreviewed entries).

Sub-pathway: glycine from L-threonine
Step 1 of 2: L-threonine 3-dehydrogenase (EC 1.1.1.103). Genes: tdh (FHS40_006091, A0A5P2XHN1)
  L-threonine + NAD(+) = (2S)-2-amino-3-oxobutanoate + NADH + H(+) [RHEA:13161]
Step 2 of 2: glycine C-acetyltransferase (EC 2.3.1.29). Genes: kbl (FHS40_006090, A0A5P2XJ95)
  glycine + acetyl-CoA = (2S)-2-amino-3-oxobutanoate + CoA [RHEA:20736]
